N-acetylneuraminate degradation in Caproicibacter fermentans

Class: Amino-sugar metabolism. Proteins placed by automatic annotation (unreviewed entries).

Sub-pathway: D-fructose 6-phosphate from N-acetylneuraminate
Step 3 of 5: N-acylglucosamine-6-phosphate 2-epimerase (EC 5.1.3.9). Genes: nanE (CAFE_07150, A0A6N8HW50)
  an N-acyl-D-glucosamine 6-phosphate = an N-acyl-D-mannosamine 6-phosphate [RHEA:23932]
Step 5 of 5: glucosamine-6-phosphate deaminase (EC 3.5.99.6). Genes: nagB_1 (CAFE_07160, A0A6N8HWS2), nagB_2 (CAFE_08240, A0A6N8HXB9)
  alpha-D-glucosamine 6-phosphate + H2O = beta-D-fructose 6-phosphate + NH4(+) [RHEA:12172]
